A KEGG organism pathway
Organism: Pseudomonas triclosanedens (Prokaryotes > Bacteria > other Gammaproteobacteria > Pseudomonas)
The steps and any description are KEGG's general ones. This genome's genes are matched to them by orthology.
Only part of this genome's gene assignments is listed here.

## Reactions
  1-Hydroxymethylnaphthalene => 1-Naphthaldehyde. 1-Hydroxymethylnaphthalene + NAD+ <=> 1-Naphthaldehyde + NADH + H+ (R06917, EC 1.1.1.1). Catalysed by S-(hydroxymethyl)glutathione dehydrogenase / alcohol dehydrogenase: OU419_14870, OU419_21215; alcohol dehydrogenase, propanol-preferring: adhP (OU419_28050).
  (2-Naphthyl)methanol => 2-Naphthaldehyde. (2-Naphthyl)methanol + NAD+ <=> 2-Naphthaldehyde + NADH + H+ (R06927, EC 1.1.1.1). Catalysed by S-(hydroxymethyl)glutathione dehydrogenase / alcohol dehydrogenase: OU419_14870, OU419_21215; alcohol dehydrogenase, propanol-preferring: adhP.

The pathway described above: Naphthalene degradation - Pseudomonas triclosanedens
KEGG pathway ptrl00626
Class: Metabolism > Xenobiotics biodegradation and metabolism
